A KEGG organism pathway
Organism: Intestinimonas butyriciproducens (Prokaryotes > Bacteria > Clostridia > Intestinimonas)
Genes are placed on KEGG's reference pathway by orthology. The organism may not use every step.

Reaction sequence 1 (genes listed for only part of it)
Step 1: Palmitoyl-CoA => trans-Hexadec-2-enoyl-CoA. Palmitoyl-CoA + FAD <=> trans-Hexadec-2-enoyl-CoA + FADH2 (R01279, EC 1.3.8.7). Catalysed by acyl-CoA dehydrogenase: IB211_00908c.
Step 2: trans-Hexadec-2-enoyl-CoA <=> (S)-3-Hydroxyhexadecanoyl-CoA. Reaction R04738. No gene is listed for this step.
Step 3: (S)-3-Hydroxyhexadecanoyl-CoA <=> 3-Oxopalmitoyl-CoA. Reaction R04737. No gene is listed for this step.
Step 4: 3-Oxopalmitoyl-CoA <=> Tetradecanoyl-CoA + Acetyl-CoA. Tetradecanoyl-CoA + Acetyl-CoA <=> CoA + 3-Oxopalmitoyl-CoA (R03991, EC 2.3.1.16). Catalysed by acetyl-CoA acyltransferase: IB211_00615, IB211_02420c, IB211_02970c.
Step 5: Tetradecanoyl-CoA => trans-Tetradec-2-enoyl-CoA. Tetradecanoyl-CoA + FAD <=> trans-Tetradec-2-enoyl-CoA + FADH2 (R03990, EC 1.3.8.7). Catalysed by acyl-CoA dehydrogenase: IB211_00908c.
Step 6: trans-Tetradec-2-enoyl-CoA <=> (S)-3-Hydroxytetradecanoyl-CoA. Reaction R04740. No gene is listed for this step.
Step 7: (S)-3-Hydroxytetradecanoyl-CoA <=> 3-Oxotetradecanoyl-CoA. Reaction R04739. No gene is listed for this step.
Step 8: 3-Oxotetradecanoyl-CoA <=> Lauroyl-CoA + Acetyl-CoA. Lauroyl-CoA + Acetyl-CoA <=> CoA + 3-Oxotetradecanoyl-CoA (R03858, EC 2.3.1.16). Catalysed by acetyl-CoA acyltransferase: IB211_00615, IB211_02420c, IB211_02970c.
Step 9: Lauroyl-CoA => 2-trans-Dodecenoyl-CoA. Lauroyl-CoA + FAD <=> 2-trans-Dodecenoyl-CoA + FADH2 (R03857, EC 1.3.8.7). Catalysed by acyl-CoA dehydrogenase: IB211_00908c.
Step 10: 2-trans-Dodecenoyl-CoA <=> (S)-3-Hydroxydodecanoyl-CoA. Reaction R04170. No gene is listed for this step.
Step 11: (S)-3-Hydroxydodecanoyl-CoA <=> 3-Oxododecanoyl-CoA. Reaction R04741. No gene is listed for this step.
Step 12: 3-Oxododecanoyl-CoA <=> Decanoyl-CoA + Acetyl-CoA. Decanoyl-CoA + Acetyl-CoA <=> CoA + 3-Oxododecanoyl-CoA (R04742, EC 2.3.1.16). Catalysed by acetyl-CoA acyltransferase: IB211_00615, IB211_02420c, IB211_02970c.
Step 13: Decanoyl-CoA => trans-Dec-2-enoyl-CoA. Decanoyl-CoA + FAD <=> trans-Dec-2-enoyl-CoA + FADH2 (R04754, EC 1.3.8.7). Catalysed by acyl-CoA dehydrogenase: IB211_00908c.
Step 14: trans-Dec-2-enoyl-CoA <=> (S)-Hydroxydecanoyl-CoA. Reaction R04744. No gene is listed for this step.
Step 15: (S)-Hydroxydecanoyl-CoA <=> 3-Oxodecanoyl-CoA. Reaction R04743. No gene is listed for this step.
Step 16: 3-Oxodecanoyl-CoA <=> Octanoyl-CoA + Acetyl-CoA. Octanoyl-CoA + Acetyl-CoA <=> CoA + 3-Oxodecanoyl-CoA (R03778, EC 2.3.1.16). Catalysed by acetyl-CoA acyltransferase: IB211_00615, IB211_02420c, IB211_02970c.
Step 17: Octanoyl-CoA => trans-Oct-2-enoyl-CoA. Octanoyl-CoA + FAD <=> trans-Oct-2-enoyl-CoA + FADH2 (R03777, EC 1.3.8.7). Catalysed by acyl-CoA dehydrogenase: IB211_00908c.
Step 18: trans-Oct-2-enoyl-CoA <=> (S)-3-Hydroxyoctanoyl-CoA. Reaction R04746. No gene is listed for this step.
Step 19: (S)-3-Hydroxyoctanoyl-CoA <=> 3-Oxooctanoyl-CoA. Reaction R04745. No gene is listed for this step.
Step 20: 3-Oxooctanoyl-CoA <=> Hexanoyl-CoA + Acetyl-CoA. Hexanoyl-CoA + Acetyl-CoA <=> CoA + 3-Oxooctanoyl-CoA (R04747, EC 2.3.1.16). Catalysed by acetyl-CoA acyltransferase: IB211_00615, IB211_02420c, IB211_02970c.
Step 21: Hexanoyl-CoA => trans-Hex-2-enoyl-CoA. Hexanoyl-CoA + FAD <=> trans-Hex-2-enoyl-CoA + FADH2 (R04751, EC 1.3.8.1, 1.3.8.7). Catalysed by butyryl-CoA dehydrogenase: IB211_01884c; acyl-CoA dehydrogenase: IB211_00908c.
Step 22: trans-Hex-2-enoyl-CoA <=> (S)-Hydroxyhexanoyl-CoA. Reaction R04749. No gene is listed for this step.
Step 23: (S)-Hydroxyhexanoyl-CoA <=> 3-Oxohexanoyl-CoA. Reaction R04748. No gene is listed for this step.
Step 24: 3-Oxohexanoyl-CoA <=> Butanoyl-CoA + Acetyl-CoA. Acetyl-CoA + Butanoyl-CoA <=> CoA + 3-Oxohexanoyl-CoA (R01177, EC 2.3.1.16, 2.3.1.9). Catalysed by acetyl-CoA C-acetyltransferase: IB211_03338, IB211_00295, IB211_00601c; acetyl-CoA acyltransferase: IB211_00615, IB211_02420c, IB211_02970c.
Step 25: Butanoyl-CoA => Crotonoyl-CoA. Butanoyl-CoA + FAD <=> FADH2 + Crotonoyl-CoA (R01175, EC 1.3.8.1, 1.3.8.7). Catalysed by butyryl-CoA dehydrogenase: IB211_01884c; acyl-CoA dehydrogenase: IB211_00908c.
Step 26: Crotonoyl-CoA <=> (S)-3-Hydroxybutanoyl-CoA. Reaction R03026. No gene is listed for this step.
Step 27: (S)-3-Hydroxybutanoyl-CoA <=> Acetoacetyl-CoA. Reaction R01975. No gene is listed for this step.
Step 28: Acetoacetyl-CoA <=> Acetyl-CoA. 2 Acetyl-CoA <=> CoA + Acetoacetyl-CoA (R00238, EC 2.3.1.16, 2.3.1.9). Catalysed by acetyl-CoA C-acetyltransferase: IB211_03338, IB211_00295, IB211_00601c; acetyl-CoA acyltransferase: IB211_00615, IB211_02420c, IB211_02970c.

Further reactions
Hexadecanoic acid <=> Palmitoyl-CoA. ATP + Hexadecanoic acid + CoA <=> AMP + Palmitoyl-CoA + Diphosphate (R01280, EC 6.2.1.3). Catalysed by long-chain-fatty-acid---CoA ligase: IB211_00907c.
Aldehyde <=> Fatty acid. Aldehyde + NAD+ + H2O <=> Fatty acid + NADH + H+ (R00631, EC 1.2.1.3). Catalysed by aldehyde dehydrogenase (NAD+): IB211_02884, IB211_02280.

Name of this pathway: Fatty acid degradation - Intestinimonas butyriciproducens
KEGG pathway ibu00071
Class: Metabolism > Lipid metabolism

Modules complete in this genome
beta-Oxidation, acyl-CoA synthesis (M00086)
